Galactose metabolism - Methanobrevibacter sp. YE315
KEGG pathway meye00052
Organism: Methanobrevibacter sp. YE315 (Prokaryotes > Archaea > Methanobacteriota > Methanobrevibacter)
Derived from the reference map by orthology, which does not show that the pathway is active here.
Class: Metabolism > Carbohydrate metabolism

## Reactions
* UDP-alpha-D-galactose <=> UDP-glucose. UDP-glucose <=> UDP-alpha-D-galactose (R00291, EC 5.1.3.2). Catalysed by UDP-glucose 4-epimerase: TL18_03420, TL18_04140, TL18_03535.
* D-Glucose 1-phosphate <=> UDP-glucose. UTP + D-Glucose 1-phosphate <=> Diphosphate + UDP-glucose (R00289, EC 2.7.7.9). Catalysed by UTP--glucose-1-phosphate uridylyltransferase: TL18_03925.
* D-Glucose 1-phosphate <=> alpha-D-Glucose 6-phosphate (R00959, EC 5.4.2.2). Catalysed by phosphomannomutase / phosphoglucomutase: TL18_01375.
